Thiamine metabolism in Salmonella bongori BCW 1556
Subsystem of AGORA2 Salmonella bongori BCW 1556, a genome-scale metabolic model of Salmonella bongori BCW 1556, version 2.01. It holds 9 reactions and 9 genes.

- 5-amino-1-(5-phospho-D-ribosyl)imidazole + Water => 4-Amino-5-hydroxymethyl-2-methylpyrimidine + glycolaldehyde + 0.5 O2 + hydrogenphosphate in the cytosol. 4-amino-5-hydroxymethyl-2-methylpyrimidine synthetase, encoded by AJK17_RS20330. MetaNetX MNXR80464.
- 4-Amino-5-hydroxymethyl-2-methylpyrimidine + ATP => 4-Amino-2-methyl-5-phosphomethylpyrimidine + ADP + proton in the cytosol. hydroxymethylpyrimidine kinase (ATP) (EC 2.7.1.49), encoded by AJK17_RS09725. MetaNetX MNXR2985.
- 4-Amino-2-methyl-5-phosphomethylpyrimidine + ATP => 2-Methyl-4-amino-5-hydroxymethylpyrimidine diphosphate + ADP in the cytosol. phosphomethylpyrimidine kinase (EC 2.7.4.7), encoded by AJK17_RS09725. MetaNetX MNXR69768.
- 2-Methyl-4-amino-5-hydroxymethylpyrimidine diphosphate + 4-Methyl-5-(2-phosphoethyl)-thiazole + proton => Diphosphate + Thiamin monophosphate in the cytosol. thiamine-phosphate diphosphorylase (EC 2.5.1.3), encoded by AJK17_RS20335. MetaNetX MNXR55960.
- ATP + Thiamin monophosphate => ADP + Thiamine diphosphate in the cytosol. thiamine-phosphate kinase (EC 2.7.4.16), encoded by AJK17_RS04185.
- 5-amino-1-(5-phospho-D-ribosyl)imidazole + Water + Nicotinamide adenine dinucleotide => 4-Amino-2-methyl-5-phosphomethylpyrimidine + 2 Formate + 3 proton + Nicotinamide adenine dinucleotide - reduced in the cytosol. 4-amino-2-methyl-5-phosphomethylpyrimidine synthetase, no gene assigned. MetaNetX MNXR68362.
- 4-Methyl-5-(2-hydroxyethyl)-thiazole + ATP => 4-Methyl-5-(2-phosphoethyl)-thiazole + ADP + proton in the cytosol. hydroxyethylthiazole kinase (EC 2.7.1.50), encoded by AJK17_RS09720. MetaNetX MNXR2946.
- ATP + L-cysteine + 1-deoxy-D-xylulose 5-phosphate + L-tyrosine => 4-Hydroxy-benzyl alcohol + 4-Methyl-5-(2-phosphoethyl)-thiazole + L-alanine + AMP + Carbon dioxide + Water + proton + Diphosphate in the cytosol. thiazole phosphate synthesis, encoded by AJK17_RS20350 and unknown genes and AJK17_RS20345 and unknown gene and AJK17_RS20340. MetaNetX MNXR69971.
- ATP + Thiamin => ADP + proton + Thiamin monophosphate in the cytosol. thiamine kinase (EC 2.7.1.89), encoded by AJK17_RS20070.